Biosynthesis of various siderophores - Pseudomonas sichuanensis
KEGG pathway psih00975
Organism: Pseudomonas sichuanensis (Prokaryotes > Bacteria > other Gammaproteobacteria > Pseudomonas)
Derived from the reference map by orthology, which does not show that the pathway is active here.
Class: Metabolism > Biosynthesis of other secondary metabolites

Reactions:
- N6-Hydroxy-L-lysine => N6-Acetyl-N6-hydroxy-L-lysine. Acetyl-CoA + N6-Hydroxy-L-lysine <=> CoA + N6-Acetyl-N6-hydroxy-L-lysine (R03168, EC 2.3.1.102). Catalysed by acetyl CoA:N6-hydroxylysine acetyl transferase: LOY51_18940.
- Links L-Aspartate 4-semialdehyde and L-2,4-Diaminobutanoate. L-Glutamate + L-Aspartate 4-semialdehyde <=> 2-Oxoglutarate + L-2,4-Diaminobutanoate (R06977, EC 2.6.1.76). Catalysed by diaminobutyrate-2-oxoglutarate transaminase: LOY51_15090, LOY51_18885.
